Fatty acid biosynthesis in Clostridia bacterium UC5.1-2E3 (metagenomic species pangenome msp_0647)
Subsystem of Gut microbiome atlas model msp_0647, a genome-scale metabolic model of Clostridia bacterium UC5.1-2E3 (metagenomic species pangenome msp_0647). It holds 40 reactions.
The model file names no subsystems; reactions are grouped by the subsystem or pathway that their identifiers have in BiGG, VMH, KEGG or MetaCyc, so a group may be only a fragment of its pathway.

reaction | equation | compartment | EC | gene rule | PMID
Acetyl-CoA:carbon-dioxide ligase (ADP-forming) | ATP + Acetyl-CoA + H2CO3 <-> ADP + Phosphate + H+ + Malonyl-CoA | cytosol | 6.4.1.2 | - | -
malonyl-ACP:[acyl-carrier-protein] transferase | Malonyl-CoA + ACP <-> CoA + Malonyl-acyl-carrierprotein- | cytosol | 2.3.1.0, 2.3.1.39, 2.3.1.85, 2.3.1.86 | - | -
Octanoyl-[acyl-carrier protein]:malonyl-[acyl-carrier-protein] | H+ + Octanoyl-ACP + Malonyl-acyl-carrierprotein- -> CO2 + 3-oxodecanoyl-acp + ACP | cytosol | 2.3.1.41, 2.3.1.85, 2.3.1.86, 2.3.1.179, 2.3.1.180 | - | -
(3R)-3-Hydroxydecanoyl-[acyl-carrier-protein]:NADP+ oxidoreductase | NADPH + H+ + 3-oxodecanoyl-acp -> NADP + (R)-3-Hydroxydecanoyl-[acyl-carrier protein] | cytosol | 1.1.1.100, 2.3.1.85, 2.3.1.86 | - | -
(3R)-3-Hydroxybutanoyl-[acyl-carrier-protein] hydro-lyase | (R)-3-Hydroxydecanoyl-[acyl-carrier protein] <-> H2O + (2E)-Decenoyl-[acp] | cytosol | 2.3.1.85, 2.3.1.86, 4.2.1.58, 4.2.1.60, 4.2.1.61 | - | -
Decanoyl-[acyl-carrier protein]:malonyl-CoA | NADH + H+ + (2E)-Decenoyl-[acp] -> NAD + Decanoyl-ACP | cytosol | 1.3.1.9, 2.3.1.86 | - | -
Decanoyl-[acyl-carrier protein]:malonyl-[acyl-carrier-protein] | H+ + Decanoyl-ACP + Malonyl-acyl-carrierprotein- -> CO2 + 3-oxododecanoyl-acp + ACP | cytosol | 2.3.1.41, 2.3.1.85, 2.3.1.86, 2.3.1.179, 2.3.1.180 | - | -
(3R)-3-Hydroxydodecanoyl-[acyl-carrier-protein]:NADP+ oxidoreductase | NADPH + H+ + 3-oxododecanoyl-acp -> NADP + D-3-Hydroxydodecanoyl-[acp] | cytosol | 1.1.1.100, 2.3.1.85, 2.3.1.86 | - | -
(3R)-3-Hydroxybutanoyl-[acyl-carrier-protein] hydro-lyase | D-3-Hydroxydodecanoyl-[acp] <-> H2O + (2E)-Dodecenoyl-[acp] | cytosol | 2.3.1.85, 2.3.1.86, 4.2.1.58, 4.2.1.60, 4.2.1.61 | - | -
Dodecanoyl-[acyl-carrier protein]:malonyl-CoA | NADH + H+ + (2E)-Dodecenoyl-[acp] -> NAD + Dodecanoyl-ACP | cytosol | 1.3.1.9, 2.3.1.86 | - | -
dodecanoyl-[acyl-carrier-protein]:malonyl-[acyl-carrier-protein] | H+ + Dodecanoyl-ACP + Malonyl-acyl-carrierprotein- -> CO2 + 3-oxotetradecanoyl-acp + ACP | cytosol | 2.3.1.41, 2.3.1.85, 2.3.1.86, 2.3.1.179, 2.3.1.180 | - | -
(3R)-3-Hydroxytetradecanoyl-[acyl-carrier-protein]:NADP+ | NADPH + H+ + 3-oxotetradecanoyl-acp -> NADP + HMA | cytosol | 1.1.1.100, 2.3.1.85, 2.3.1.86 | - | -
(3R)-3-Hydroxypalmitoyl-[acyl-carrier-protein] hydro-lyase | HMA <-> H2O + (2E)-Tetradecenoyl-[acp] | cytosol | 2.3.1.85, 2.3.1.86, 4.2.1.61 | - | -
Tetradecanoyl-[acyl-carrier protein]:malonyl-CoA | NADH + H+ + (2E)-Tetradecenoyl-[acp] -> NAD + Myristoyl-ACP | cytosol | 1.3.1.9, 2.3.1.86 | - | -
Tetradecanoyl-[acyl-carrier protein]:malonyl-[acyl-carrier-protein] | H+ + Myristoyl-ACP + Malonyl-acyl-carrierprotein- -> CO2 + 3-oxohexadecanoyl-acp + ACP | cytosol | 2.3.1.41, 2.3.1.85, 2.3.1.86, 2.3.1.179, 2.3.1.180 | - | -
(3R)-3-Hydroxypalmitoyl-[acyl-carrier-protein]:NADP+ oxidoreductase | NADPH + H+ + 3-oxohexadecanoyl-acp -> NADP + R-3-hydroxypalmitoyl-acyl-carrierprotein- | cytosol | 1.1.1.100, 2.3.1.85, 2.3.1.86 | - | -
(3R)-3-Hydroxypalmitoyl-[acyl-carrier-protein] hydro-lyase | R-3-hydroxypalmitoyl-acyl-carrierprotein- <-> H2O + (2E)-Hexadecenoyl-[acp] | cytosol | 2.3.1.85, 2.3.1.86, 4.2.1.61 | - | -
Hexadecanoyl-[acyl-carrier protein]:malonyl-CoA | NADH + H+ + (2E)-Hexadecenoyl-[acp] -> NAD + hexadecanoyl-acp | cytosol | 1.3.1.9, 2.3.1.86 | - | -
Oleoyl-[acyl-carrier-protein] hydrolase | H2O + hexadecanoyl-acp -> H+ + Palmitate + ACP | cytosol | 2.3.1.85, 3.1.2.14 | - | -
Palmitate:CoA ligase (AMP-forming) | ATP + CoA + H+ + Palmitate -> PPi + AMP + Palmitoyl-CoA | cytosol | 6.2.1.3 | - | -
fatty-acyl-ACP hydrolase | H2O + Myristoyl-ACP -> H+ + Myristic acid + ACP | cytosol | 3.1.2.14 | - | -
Dodecanoyl-[acyl-carrier-protein] hydrolase | H2O + Dodecanoyl-ACP -> H+ + ddca + ACP | cytosol | 3.1.2.21, 3.1.2.14 | - | -
fatty-acyl-ACP hydrolase | H2O + Decanoyl-ACP -> H+ + Decanoate + ACP | cytosol | 3.1.2.14, 3.1.2.- | - | -
butyryl-[acyl-carrier protein]:malonyl-[acyl-carrier-protein] | H+ + Butyryl-ACP + Malonyl-acyl-carrierprotein- -> CO2 + 3-Oxohexanoyl-[acp] + ACP | cytosol | 2.3.1.41, 2.3.1.85, 2.3.1.86, 2.3.1.179, 2.3.1.180 | - | -
(3R)-3-Hydroxyhexanoyl-[acyl-carrier-protein]:NADP+ oxidoreductase | NADPH + H+ + 3-Oxohexanoyl-[acp] -> NADP + D-3-Hydroxyhexanoyl-[acp] | cytosol | 1.1.1.100, 2.3.1.85, 2.3.1.86 | - | -
(3R)-3-Hydroxybutanoyl-[acyl-carrier-protein] hydro-lyase | D-3-Hydroxyhexanoyl-[acp] <-> H2O + (2E)-Hexenoyl-[acp] | cytosol | 2.3.1.85, 2.3.1.86, 4.2.1.58 | - | -
Hexanoyl-[acyl-carrier protein]:malonyl-CoA | NADH + H+ + (2E)-Hexenoyl-[acp] -> NAD + Hexanoyl-ACP | cytosol | 1.3.1.9, 2.3.1.86 | - | -
hexanoyl-[acyl-carrier protein]:malonyl-[acyl-carrier-protein] | H+ + Hexanoyl-ACP + Malonyl-acyl-carrierprotein- -> CO2 + 3-oxooctanoyl-acp + ACP | cytosol | 2.3.1.41, 2.3.1.85, 2.3.1.86, 2.3.1.179, 2.3.1.180 | - | -
(3R)-3-Hydroxyoctanoyl-[acyl-carrier-protein]:NADP+ oxidoreductase | NADPH + H+ + 3-oxooctanoyl-acp -> NADP + (R)-3-Hydroxyoctanoyl-[acyl-carrier protein] | cytosol | 1.1.1.100, 2.3.1.85, 2.3.1.86 | - | -
(3R)-3-Hydroxybutanoyl-[acyl-carrier-protein] hydro-lyase | (R)-3-Hydroxyoctanoyl-[acyl-carrier protein] <-> H2O + (2E)-Octenoyl-[acp] | cytosol | 2.3.1.85, 2.3.1.86, 4.2.1.58, 4.2.1.59, 4.2.1.61 | - | -
Octanoyl-[acyl-carrier protein]:malonyl-CoA | NADH + H+ + (2E)-Octenoyl-[acp] -> NAD + Octanoyl-ACP | cytosol | 1.3.1.9, 2.3.1.86 | - | -
fatty-acyl-ACP hydrolase | H2O + Octanoyl-ACP -> H+ + octanoate + ACP | cytosol | 3.1.2.14, 3.1.2.- | - | -
Acyl-[acyl-carrier-protein]:malonyl-[acyl-carrier-protein] | H+ + Malonyl-acyl-carrierprotein- + Acetyl-ACP -> CO2 + Acetoacetyl-ACP + ACP | cytosol | 2.3.1.41, 2.3.1.85, 2.3.1.86, 2.3.1.179, 2.3.1.180 | - | -
(3R)-3-Hydroxybutanoyl-[acyl-carrier protein]:NADP+ oxidoreductase | NADP + (R)-3-Hydroxybutanoyl-[acyl-carrier protein] <-> NADPH + H+ + Acetoacetyl-ACP | cytosol | 1.1.1.100, 2.3.1.85, 2.3.1.86 | - | -
(3R)-3-Hydroxybutanoyl-[acyl-carrier-protein] hydro-lyase | (R)-3-Hydroxybutanoyl-[acyl-carrier protein] <-> H2O + But-2-enoyl-[acyl-carrier protein] | cytosol | 4.2.1.58 | - | -
Butyryl-[acyl-carrier protein]:malonyl-CoA | NADH + H+ + But-2-enoyl-[acyl-carrier protein] -> NAD + Butyryl-ACP | cytosol | 1.3.1.9, 2.3.1.86 | - | -
3oxoacyl-acp reductase (c18:0) | NADPH + H+ + 3-Oxostearoyl-[acp] -> NADP + 3-Hydroxystearoyl-[acp] | cytosol | 1.1.1.100 | - | -
3hydroxyacyl-acp dehydratase (c18:0) | H2O + (2E)-Octadecenoyl-[acp] -> 3-Hydroxystearoyl-[acp] | cytosol | 4.2.1.- | - | -
rxn07579 | NADH + H+ + (2E)-Octadecenoyl-[acp] -> NAD + Stearoyl-[acyl-carrier protein] | cytosol | 1.3.1.- | - | -
fatty-acyl-ACP hydrolase | H2O + Octadecanoyl-ACP -> H+ + ocdca + ACP | cytosol | 3.1.2.14 | - | -